MapMan bin: Amino acid metabolism > degradation > lysine > piperideine-6-carboxylate dehydrogenase
Species: Malus domestica
Database: MapMan bin assignment (PLAZA 5.0)
Identifier: 4.2.4.2
Parent bin: Amino acid metabolism > degradation > lysine

Genes assigned to this bin (2):
- MD15G1219200
- MD02G1094300
